Glycerolipid metabolism - Wolinella succinogenes
KEGG pathway wsu00561
Organism: Wolinella succinogenes (Prokaryotes > Bacteria > Campylobacterota > Wolinella)
Projected from a reference pathway through KEGG orthologs, so not all of it need apply to this organism.
Class: Metabolism > Lipid metabolism

[Reactions]
  1-Acyl-sn-glycerol 3-phosphate => Phosphatidate. Phosphatidate + CoA <=> 1-Acyl-sn-glycerol 3-phosphate + Acyl-CoA (R02241, EC 2.3.1.51). Catalysed by 1-acyl-sn-glycerol-3-phosphate acyltransferase: PLSC (WS0603).
  Acyl phosphate + sn-Glycerol 3-phosphate => 1-Acyl-sn-glycerol 3-phosphate. Acyl phosphate + sn-Glycerol 3-phosphate <=> 1-Acyl-sn-glycerol 3-phosphate + Orthophosphate (R12241, EC 2.3.1.275). Catalysed by acyl phosphate:glycerol-3-phosphate acyltransferase: WS0004.
  1,2-Diacyl-sn-glycerol => Phosphatidate. ATP + 1,2-Diacyl-sn-glycerol <=> ADP + Phosphatidate (R02240, EC 2.7.1.107). Catalysed by diacylglycerol kinase (ATP): DGKA (WS0642).
  Acyl-[acyl-carrier protein] => Acyl phosphate. Acyl-[acyl-carrier protein] + Orthophosphate <=> Acyl phosphate + Acyl-carrier protein (R12240, EC 2.3.1.274). Catalysed by phosphate acyltransferase: PLSX (WS1989).
